Organism: Ovis aries

Ligands in cell-cell communication lists:
1. CCN2: listed by ConnectomeDB2025; inferred from the human pair; PMID 39095854
2. ENSOARG00020025007: listed by ConnectomeDB2025; inferred from the human pair; PMID 28126904
3. ENSOARG00020025845: listed by ConnectomeDB2025; inferred from the human pair; PMID 28465413
4. GDF10: listed by ConnectomeDB2025; inferred from the human pair; PMID 21518866
5. GDF11: listed by ConnectomeDB2025; inferred from the human pair; PMID 16845371
6. GDF9 (Growth/differentiation factor 9): listed by ConnectomeDB2025; inferred from the human pair; PMID 14684852
7. MSTN (Growth/differentiation factor 8): listed by ConnectomeDB2025; inferred from the human pair; PMID 25641196
8. TGFB1 (Transforming growth factor beta-1 proprotein): listed by ConnectomeDB2025; inferred from the human pair; PMID 39095854, 40011426
9. TGFB3: listed by ConnectomeDB2025; inferred from the human pair; PMID 11850637
10. THBS1: listed by ConnectomeDB2025; inferred from the human pair; PMID 39304722

Receptor: TGFBR1